NAD(+) biosynthesis in Paenibacillus rhizosphaerae

Class: Cofactor biosynthesis. Proteins placed by automatic annotation (unreviewed entries).

Sub-pathway: iminoaspartate from L-aspartate (oxidase route)
Step 1 of 1: L-aspartate oxidase (EC 1.4.3.16). Genes: BK138_33235 (A0A1R1E2A2)
  L-aspartate + O2 = iminosuccinate + H2O2 [RHEA:25876]

Sub-pathway: nicotinate D-ribonucleotide from nicotinate
Step 1 of 1: nicotinate phosphoribosyltransferase (EC 6.3.4.21). Genes: BK138_03555 (A0A1R1F0Z6), BK138_07680 (A0A1R1F2R1)
  5-phospho-alpha-D-ribose 1-diphosphate + nicotinate + ATP + H2O = nicotinate beta-D-ribonucleotide + ADP + phosphate + diphosphate [RHEA:36163]

Sub-pathway: quinolinate from iminoaspartate
Step 1 of 1: quinolinate synthase (EC 2.5.1.72). Genes: nadA (BK138_33230, A0A1R1E2N0)
  iminosuccinate + dihydroxyacetone phosphate = quinolinate + phosphate + 2 H2O + H(+) [RHEA:25888]

Sub-pathway: nicotinate D-ribonucleotide from quinolinate
Step 1 of 1: nicotinate-nucleotide diphosphorylase (carboxylating) (EC 2.4.2.19). Genes: BK138_33240 (A0A1R1E2A3)
  nicotinate beta-D-ribonucleotide + CO2 + diphosphate = quinolinate + 5-phospho-alpha-D-ribose 1-diphosphate + 2 H(+) [RHEA:12733]

Sub-pathway: deamido-NAD(+) from nicotinate D-ribonucleotide
Step 1 of 1: nicotinate-nucleotide adenylyltransferase (EC 2.7.7.18). Genes: nadD (BK138_11630, A0A1R1EU38), nadD (BK138_03550, A0A1R1F0U9)
  nicotinate beta-D-ribonucleotide + ATP + H(+) = deamido-NAD(+) + diphosphate [RHEA:22860]

Sub-pathway: NAD(+) from deamido-NAD(+) (ammonia route)
Step 1 of 1: NAD(+) synthase (EC 6.3.1.5). Genes: nadE (BK138_31185, A0A1R1EAS3), nadE (BK138_03545, A0A1R1F0T3)
  deamido-NAD(+) + NH4(+) + ATP = AMP + diphosphate + NAD(+) + H(+) [RHEA:21188]
